Betaine biosynthesis via choline pathway in Pannonibacter indicus

Class: Amine and polyamine biosynthesis. Proteins placed by automatic annotation (unreviewed entries).

Sub-pathway: betaine from betaine aldehyde
Step 1 of 1: betaine-aldehyde dehydrogenase (EC 1.2.1.8). Genes: betB (Ga0061067_103145, A0A0K6HU95)
  betaine aldehyde + NAD(+) + H2O = glycine betaine + NADH + 2 H(+) [RHEA:15305]
Step 1 of 1: betaine-aldehyde dehydrogenase (EC 1.2.1.8); choline dehydrogenase (EC 1.1.99.1). Genes: betA (Ga0061067_103146, A0A0K6HU45)
  betaine aldehyde + NAD(+) + H2O = glycine betaine + NADH + 2 H(+) [RHEA:15305]
  choline + A = betaine aldehyde + AH2 [RHEA:17433]

Not placed at a step:
Other members. Genes: betI (Ga0061067_103147, A0A0K6HTY6)
